Lipoprotein biosynthesis (signal peptide cleavage) in Photobacterium swingsii

Class: Protein modification. Proteins placed by automatic annotation (unreviewed entries).

Other members. Genes: lspA (C9I94_12980, A0A2T3P6T7)
